Pyridoxine 5'-phosphate biosynthesis in Pseudoxanthomonas dokdonensis

Class: Cofactor biosynthesis. Proteins placed by automatic annotation (unreviewed entries).

Sub-pathway: pyridoxine 5'-phosphate from D-erythrose 4-phosphate
Step 3 of 5: phosphoserine transaminase (EC 2.6.1.52). Genes: serC (ABB29_04540, A0A0R0CZ89)
  O-phospho-L-serine + 2-oxoglutarate = 3-phosphooxypyruvate + L-glutamate [RHEA:14329]
  4-(phosphooxy)-L-threonine + 2-oxoglutarate = (R)-3-hydroxy-2-oxo-4-phosphooxybutanoate + L-glutamate [RHEA:16573]
Step 4 of 5: 4-hydroxythreonine-4-phosphate dehydrogenase (EC 1.1.1.262). Genes: pdxA (ABB29_02970, A0A0R0CXI4)
  4-(phosphooxy)-L-threonine + NAD(+) = 3-amino-2-oxopropyl phosphate + CO2 + NADH [RHEA:32275]
Step 5 of 5: pyridoxine 5'-phosphate synthase (EC 2.6.99.2). Genes: pdxJ (ABB29_00850, A0A0R0D075)
  3-amino-2-oxopropyl phosphate + 1-deoxy-D-xylulose 5-phosphate = pyridoxine 5'-phosphate + phosphate + 2 H2O + H(+) [RHEA:15265]
